# Pyruvate metabolism - Spiribacter curvatus
KEGG pathway spiu00620
Organism: Spiribacter curvatus (Prokaryotes > Bacteria > other Gammaproteobacteria > Spiribacter)
Derived from the reference map by orthology, which does not show that the pathway is active here.
Class: Metabolism > Carbohydrate metabolism

Pyruvate oxidation, pyruvate => acetyl-CoA (module M00307, complete in this genome)
Step 1: Pyruvate + Thiamin diphosphate => 2-(alpha-Hydroxyethyl)thiamine diphosphate. Pyruvate + Thiamin diphosphate <=> 2-(alpha-Hydroxyethyl)thiamine diphosphate + CO2 (R00014, EC 1.2.4.1). Catalysed by pyruvate dehydrogenase E1 component: aceE (SPICUR_00220).
Step 2: 2-(alpha-Hydroxyethyl)thiamine diphosphate + Enzyme N6-(lipoyl)lysine <=> [Dihydrolipoyllysine-residue acetyltransferase] S-acetyldihydrolipoyllysine + Thiamin diphosphate (R03270, EC 1.2.4.1). Catalysed by pyruvate dehydrogenase E1 component: aceE.
Step 3: [Dihydrolipoyllysine-residue acetyltransferase] S-acetyldihydrolipoyllysine <=> Acetyl-CoA + Enzyme N6-(dihydrolipoyl)lysine. Acetyl-CoA + Enzyme N6-(dihydrolipoyl)lysine <=> CoA + [Dihydrolipoyllysine-residue acetyltransferase] S-acetyldihydrolipoyllysine (R02569, EC 2.3.1.12). Catalysed by pyruvate dehydrogenase E2 component (dihydrolipoyllysine-residue acetyltransferase): SPICUR_00210.
Alternative to steps 1-3: Pyruvate => Acetyl-CoA. Pyruvate + CoA + NAD+ <=> Acetyl-CoA + CO2 + NADH + H+ (R00209, EC 1.2.1.104). Catalysed by pyruvate dehydrogenase E1 component: aceE; dihydrolipoyl dehydrogenase: SPICUR_00205, SPICUR_00370; pyruvate dehydrogenase E2 component (dihydrolipoyllysine-residue acetyltransferase): SPICUR_00210.
Step 4: Enzyme N6-(dihydrolipoyl)lysine <=> Enzyme N6-(lipoyl)lysine. Enzyme N6-(dihydrolipoyl)lysine + NAD+ <=> Enzyme N6-(lipoyl)lysine + NADH + H+ (R07618, EC 1.8.1.4). Catalysed by dihydrolipoyl dehydrogenase: SPICUR_00205, SPICUR_00370.

CAM (Crassulacean acid metabolism), dark (module M00168, complete in this genome)
Step 1: Phosphoenolpyruvate + CO2 => Oxaloacetate. Orthophosphate + Oxaloacetate <=> H2O + Phosphoenolpyruvate + CO2 (R00345, EC 4.1.1.31). Catalysed by phosphoenolpyruvate carboxylase: SPICUR_01135.
Step 2: Oxaloacetate <=> (S)-Malate. (S)-Malate + NAD+ <=> Oxaloacetate + NADH + H+ (R00342, EC 1.1.1.37). Catalysed by malate dehydrogenase: SPICUR_08155.

Further reactions
(S)-Malate <=> Pyruvate + CO2. (S)-Malate + NADP+ <=> Pyruvate + CO2 + NADPH + H+ (R00216, EC 1.1.1.40). Catalysed by malate dehydrogenase (oxaloacetate-decarboxylating)(NADP+): SPICUR_00185.
Acetyl-CoA <=> Acetyl phosphate. Acetyl-CoA + Orthophosphate <=> CoA + Acetyl phosphate (R00230, EC 2.3.1.8). Catalysed by phosphate acetyltransferase: SPICUR_05665.
Pyruvate <=> Phosphoenolpyruvate. ATP + Pyruvate + H2O <=> AMP + Phosphoenolpyruvate + Orthophosphate (R00199, EC 2.7.9.2). Catalysed by pyruvate, water dikinase: SPICUR_05990.
Phosphoenolpyruvate => Pyruvate. ATP + Pyruvate <=> ADP + Phosphoenolpyruvate (R00200, EC 2.7.1.40). Catalysed by pyruvate kinase: SPICUR_01775.
Acetyl phosphate => Acetate. Acetyl phosphate + H2O <=> Acetate + Orthophosphate (R00317, EC 3.6.1.7). Catalysed by acylphosphatase: SPICUR_02630.
Acetate <=> Acetyl adenylate. ATP + Acetate <=> Diphosphate + Acetyl adenylate (R00316, EC 6.2.1.1). Catalysed by acetyl-CoA synthetase: SPICUR_03355.
Acetyl adenylate <=> Acetyl-CoA. Acetyl adenylate + CoA <=> AMP + Acetyl-CoA (R00236, EC 6.2.1.1). Catalysed by acetyl-CoA synthetase: SPICUR_03355.
Acetyl-CoA => Acetoacetyl-CoA. 2 Acetyl-CoA <=> CoA + Acetoacetyl-CoA (R00238, EC 2.3.1.9). Catalysed by acetyl-CoA C-acetyltransferase: SPICUR_02235.
Acetyl-CoA => (S)-Malate. (S)-Malate + CoA <=> Acetyl-CoA + H2O + Glyoxylate (R00472, EC 2.3.3.9). Catalysed by malate synthase: SPICUR_06630.
Acetyl-CoA => Malonyl-CoA. ATP + Acetyl-CoA + HCO3- <=> ADP + Orthophosphate + Malonyl-CoA (R00742, EC 6.4.1.2). Catalysed by acetyl-CoA carboxylase, biotin carboxylase subunit: SPICUR_00525; acetyl-CoA carboxylase carboxyl transferase subunit alpha: SPICUR_04930; acetyl-CoA carboxylase carboxyl transferase subunit beta: SPICUR_07210; acetyl-CoA carboxylase biotin carboxyl carrier protein: SPICUR_00530.
Acetyl-CoA => alpha-Isopropylmalate. alpha-Isopropylmalate + CoA <=> Acetyl-CoA + 3-Methyl-2-oxobutanoic acid + H2O (R01213, EC 2.3.3.13). Catalysed by 2-isopropylmalate synthase: SPICUR_02670.
Pyruvate <=> (R)-Lactate. (R)-Lactate + Quinone <=> Pyruvate + Hydroquinone (R11591, EC 1.1.5.12). Catalysed by D-lactate dehydrogenase (quinone): SPICUR_03645.
(R)-Lactate <=> Pyruvate. (R)-Lactate + NAD+ <=> Pyruvate + NADH + H+ (R00704, EC 1.1.1.28). Catalysed by D-lactate dehydrogenase (quinone): SPICUR_03645; D-lactate dehydrogenase: SPICUR_03685.
Phosphoenolpyruvate => Pyruvate. Nucleoside triphosphate + Pyruvate <=> NDP + Phosphoenolpyruvate (R02320, EC 2.7.1.40). Catalysed by pyruvate kinase: SPICUR_01775.
(S)-Malate <=> Fumarate. (S)-Malate <=> Fumarate + H2O (R01082, EC 4.2.1.2). Catalysed by fumarate hydratase, class II: SPICUR_04310.
(S)-Lactate => Pyruvate. (S)-Lactate + 2 Ferricytochrome c <=> Pyruvate + 2 Ferrocytochrome c + 2 H+ (R00196, EC 1.1.2.3). Catalysed by L-lactate dehydrogenase (cytochrome): SPICUR_03650.
Ethanol <=> Acetaldehyde. Ethanol + NADP+ <=> Acetaldehyde + NADPH + H+ (R00746, EC 1.1.1.2). Catalysed by alcohol dehydrogenase (NADP+): SPICUR_05250.
Acetaldehyde <=> Acetate. Acetaldehyde + NADP+ + H2O <=> Acetate + NADPH + H+ (R00711, EC 1.2.1.-). Catalysed by aldehyde dehydrogenase: SPICUR_03375.
Ethanol <=> Acetaldehyde. Ethanol + NAD+ <=> Acetaldehyde + NADH + H+ (R00754, EC 1.1.1.1). Catalysed by S-(hydroxymethyl)glutathione dehydrogenase / alcohol dehydrogenase: SPICUR_00845.
(R)-S-Lactoylglutathione => (R)-Lactate. (R)-S-Lactoylglutathione + H2O <=> Glutathione + (R)-Lactate (R01736, EC 3.1.2.6). Catalysed by hydroxyacylglutathione hydrolase: SPICUR_07070.
(R)-S-Lactoylglutathione <=> Methylglyoxal. (R)-S-Lactoylglutathione <=> Glutathione + Methylglyoxal (R02530, EC 4.4.1.5). Catalysed by lactoylglutathione lyase: SPICUR_05315, SPICUR_08925.

Modules complete in this genome
CAM (Crassulacean acid metabolism), dark (M00168)
Pyruvate oxidation, pyruvate => acetyl-CoA (M00307)
